Pyridoxal 5'-phosphate biosynthesis in Liquorilactobacillus mali KCTC 3596 = DSM 20444

Class: Cofactor biosynthesis. Proteins placed by automatic annotation (unreviewed entries).

Member: pyridoxal 5'-phosphate synthase (glutamine hydrolyzing) (EC 4.3.3.6). Genes: pdxS (FD00_GL001674, A0A0R2EA65)
  aldehydo-D-ribose 5-phosphate + D-glyceraldehyde 3-phosphate + L-glutamine = pyridoxal 5'-phosphate + L-glutamate + phosphate + 3 H2O + H(+) [RHEA:31507]
Member: pyridoxal 5'-phosphate synthase (glutamine hydrolyzing) (EC 4.3.3.6); glutaminase (EC 3.5.1.2). Genes: pdxT (FD00_GL001675, J0L585)
  aldehydo-D-ribose 5-phosphate + D-glyceraldehyde 3-phosphate + L-glutamine = pyridoxal 5'-phosphate + L-glutamate + phosphate + 3 H2O + H(+) [RHEA:31507]
  L-glutamine + H2O = L-glutamate + NH4(+) [RHEA:15889]
